Akap10
Organism: Rattus norvegicus (translated from human by orthology)
Identifier: A0A8I6ABZ8

Regulation collected from pathway and interaction resources:
- Signalling regulators without a cited paper, each activates Akap10: Prkcq [Wang]
- A0A0G2JSI8 regulates transcription of Akap10 [HTRIdb; PMID 20610535]
- A0A8I6AMA1 induces transcription of Akap10 [HTRI, HTRIdb, DoRothEA confidence D; PMID 16093321]
- Binding partners, no direction known: Nherf1 [HPRD, LMPID; PMID 14531806, 25348485]; Pdzk1 [HINT, HPRD, LMPID, Lit-BM-17, SPIKE; PMID 14531806, 25348485, 16189514]; Prkar1a [HINT, HPRD, Lit-BM-17, SPIKE; PMID 9326583, 16189514]; Prkar2a [HPRD, SPIKE; PMID 9326583, 16189514]; Prkar2b [HINT, HPRD; PMID 26871637, 9326583]